A KEGG organism pathway
Organism: Acidithiobacillus sibiricus A1 (Prokaryotes > Bacteria > other Pseudomonadota > Acidithiobacillales)
The steps and any description are KEGG's general ones. This genome's genes are matched to them by orthology.
Only part of this genome's gene assignments is listed here.

## Reactions
* Acetate <=> Acetyl-CoA. ATP + Acetate + CoA <=> AMP + Diphosphate + Acetyl-CoA (R00235, EC 6.2.1.1). Catalysed by acetyl-CoA synthetase: acs (R4T48_02160).
* D-Fructose 1,6-bisphosphate => D-Fructose 6-phosphate. D-Fructose 1,6-bisphosphate + H2O <=> D-Fructose 6-phosphate + Orthophosphate (R00762, EC 3.1.3.11). Catalysed by fructose-1,6-bisphosphatase II: glpX (R4T48_10435).

This pathway is Methane metabolism - Acidithiobacillus sibiricus A1.
KEGG pathway asib00680
Class: Metabolism > Energy metabolism

Methane is metabolized principally by methanotrophs and methanogens in the global carbon cycle. Methanotrophs consume methane as the only source of carbon, while methanogens produce methane as a metabolic byproduct. Methylotrophs, which are microorganisms that can obtain energy for growth by oxidizing one-carbon compounds, such as methanol and methane, are situated between methanotrophs and methanogens. Methanogens can obtain energy for growth by converting a limited number of substrates to methane under anaerobic conditions. Three types of methanogenic pathways are known: CO2 to methane, methanol to methane, and acetate to methane. Methanogens use 2-mercaptoethanesulfonate (CoM; coenzyme M) as the terminal methyl carrier in methanogenesis and have four enzymes for CoM biosynthesis. Coenzyme B-Coenzyme M heterodisulfide reductase (Hdr), requiring for the final reaction steps of methanogenic pathway, is divided into two types: cytoplasmic HdrABC in most methanogens and membrane-bound HdrED in Methanosarcina species. In methanotrophs and methyltrophs methane is oxidized to form formaldehyde, which is at the diverging point for further oxidation to CO2 for energy source and assimilation for biosynthesis. There are three pathways that convert formaldehyde to C2 or C3 compounds: serine pathway, ribulose monophosphate pathway, and xylulose monophosphate pathway. The first two pathways are found in prokaryotes and the third is found in yeast. As a special case of methylotrophs, various amines can be used as carbon sources in trimethylamine metabolism.
